Organism: Marchantia polymorpha
Source: MapMan bin assignment (MapMan store resource 538)

Genes assigned to this bin (1):
- yp_009479618.1

MapMan bin: Photosynthesis > photophosphorylation > photosystem I > assembly and maintenance > assembly factor (YCF3)
Identifier: 1.1.4.3.3
Parent bin: Photosynthesis > photophosphorylation > photosystem I > assembly and maintenance
